One subsystem of EMBL GEMs Chryseobacterium taihuense CGMCC 1 10941, a genome-scale metabolic model of Chryseobacterium taihuense CGMCC 1 10941: 3 reactions and 3 genes.
The model file names no subsystems; reactions are grouped by the subsystem or pathway that their identifiers have in BiGG, VMH, KEGG or MetaCyc, so a group may be only a fragment of its pathway.

- L-2-Amino-3-oxobutanoate + CoA → Acetyl-CoA + Glycine in the cytosol. Glycine C acetyltransferase  irreversible (EC 2.3.1.37), encoded by WP_089742141.1.
- L-Allo-threonine → Acetaldehyde + Glycine in the cytosol. L-allo-Threonine Aldolase (EC 4.1.2.5), encoded by WP_089745707.1.
- L-Threonine → Acetaldehyde + Glycine in the cytosol. Threonine aldolase (EC 4.1.2.5), encoded by WP_089744759.1 or WP_089745707.1.

Subsystem: Glycine, serine, alanine, and threonine metabolism